Betaine biosynthesis via choline pathway in Vibrio parahaemolyticus RIMD 2210633

Class: Amine and polyamine biosynthesis. Proteins placed by automatic annotation (unreviewed entries).

Sub-pathway: betaine from betaine aldehyde
Step 1 of 1: betaine-aldehyde dehydrogenase (EC 1.2.1.8); choline dehydrogenase (EC 1.1.99.1). Genes: betA (VPA1112, Q87H53)
  betaine aldehyde + NAD(+) + H2O = glycine betaine + NADH + 2 H(+) [RHEA:15305]
  choline + A = betaine aldehyde + AH2 [RHEA:17433]
